A KEGG organism pathway
Organism: Miniphocaeibacter halophilus (Prokaryotes > Bacteria > other Bacillota > Miniphocaeibacter)
Genes are placed on KEGG's reference pathway by orthology. The organism may not use every step.

[Reactions]
Ubiquinone + NADH + H+ => Ubiquinol + NAD+. Ubiquinone + NADH + H+ + 4 H+ <=> Ubiquinol + NAD+ + 4 H+ (R11945, EC 7.1.1.2). Catalysed by NADH-quinone oxidoreductase subunit E: JFY71_02590, JFY71_05835; NADH-quinone oxidoreductase subunit F: nuoF (JFY71_02585), JFY71_05840; NADH-quinone oxidoreductase subunit G: JFY71_02580, JFY71_05845.

[Other genes on the map]
JFY71_08555: V-type ATP synthase subunit A [K02117; EC 7.1.2.2, 7.2.2.1]
JFY71_08915: V-type ATP synthase subunit A [K02117; EC 7.1.2.2, 7.2.2.1]
JFY71_08560: V-type ATP synthase subunit B [K02118]
JFY71_08920: V-type ATP synthase subunit B [K02118]
JFY71_08530: V-type ATPase subunit [K02119]
JFY71_08905: V-type ATP synthase subunit C [K02119]
JFY71_08565: V-type ATP synthase subunit D [K02120]
JFY71_08925: V-type ATP synthase subunit D [K02120]
JFY71_08900: V-type ATP synthase subunit E [K02121]
JFY71_08545: V-type ATP synthase subunit F [K02122]
JFY71_08910: V-type ATP synthase subunit F [K02122]
JFY71_08885: hypothetical protein [K02107]
JFY71_08535: V-type ATP synthase subunit I [K02123]
JFY71_08890: V-type ATP synthase subunit I [K02123]
JFY71_08540: ATPase [K02124]
JFY71_08895: V-type ATP synthase subunit K [K02124]
JFY71_09230: inorganic diphosphatase [K01507; EC 3.6.1.1]

Name of this pathway: Oxidative phosphorylation - Miniphocaeibacter halophilus
KEGG pathway mhap00190
Class: Metabolism > Energy metabolism

[Modules complete in this genome]
V/A-type ATPase, prokaryotes (M00159)
